One subsystem of panAsp_v2 (panAsp-GEM), a genome-scale metabolic model of Aspergillus oryzae: 13 reactions and 11 genes.

1. ATP:L-methionine S-adenosyltransferase, EC 2.5.1.6
   phosphate + diphosphate + S-adenosyl-L-methionine <=> ATP + H2O + L-methionine  (cytoplasm)
   Genes: cluster_11554
   Note: Added from OtherAsp via addRxnsAndMets()

2. S-adenosyl-L-methionine methylthioadenosine-lyase (1-aminocyclopropane-1-carboxylate-forming), EC 4.4.1.14
   S-adenosyl-L-methionine <=> 5'-S-methyl-5'-thioadenosine + 1-aminocyclopropanecarboxylate  (cytoplasm)
   Genes: cluster_10217 or cluster_11527 or cluster_3057 or cluster_9468 or cluster_9814
   Note: Added from OtherAsp via addRxnsAndMets()

3. 1-aminocyclopropane-1-carboxylate aminohydrolase (isomerizing);, EC 3.5.99.7
   1-aminocyclopropanecarboxylate + H2O <=> NH3 + 2-oxobutanoate  (cytoplasm)
   Genes: cluster_11037
   Note: Added from OtherAsp via addRxnsAndMets()

4. L-cysteine:2-oxoglutarate aminotransferase, EC 2.6.1.1
   2-oxoglutarate + L-cysteine <=> Glutamate + Mercaptopyruvate  (cytoplasm)
   Genes: cluster_10848
   Note: Added from OtherAsp via addRxnsAndMets()

5. L-cysteate:2-oxoglutarate aminotransferase, EC 2.6.1.1
   2-oxoglutarate + L-cysteate <=> L-glutamate + 3-Sulfopyruvate  (cytoplasm)
   Genes: cluster_10848
   Note: Added from OtherAsp via addRxnsAndMets()

6. 3-sulfino-L-alanine:2-oxoglutarate aminotransferase, EC 2.6.1.1
   3-sulfino-L-alanine + 2-oxoglutarate <=> L-glutamate + 3-Sulfinylpyruvate  (cytoplasm)
   Genes: cluster_10848
   Note: Added from OtherAsp via addRxnsAndMets()

7. gamma-L-glutamyl-L-2-aminobutyrate:glycine ligase (ADP-forming), EC 6.3.2.3
   ATP + glycine + gamma-L-Glutamyl-L-2-aminobutyrate <=> ADP + phosphate + Ophthalmate  (cytoplasm)
   Genes: cluster_9091
   Note: Added from OtherAsp via addRxnsAndMets()

8. 2-aminobutanoate:2-oxoglutarate aminotransferase, EC 2.6.1.42
   2-oxoglutarate + (S)-2-Aminobutanoate <=> L-glutamate + 2-oxobutanoate  (peroxisome)
   Genes: cluster_11166
   Note: Added from OtherAsp via addRxnsAndMets()

9. O-Succinyl-L-homoserine succinate-lyase (deaminating; 2-oxobutanoate-forming), EC 2.5.1.48
   H2O + O-succinyl-L-homoserine <=> succinate + NH3 + 2-oxobutanoate  (peroxisome)
   Genes: cluster_8864
   Note: Added from OtherAsp via addRxnsAndMets()

10. O4-succinyl-L-homoserine:hydrogen sulfide S-(3-amino-3-carboxypropyl)transferase;, EC 2.5.1.48, 2.5.1.-
   H2S + O-succinyl-L-homoserine <=> succinate + L-homocysteine  (peroxisome)
   Genes: cluster_8864
   Note: Added from OtherAsp via addRxnsAndMets()

11. O-acetyl-L-homoserine acetate-lyase (L-homocysteine forming)
   Thiosulfate + thioredoxin dithiol + O-acetyl-L-homoserine <=> acetate + sulfite + L-homocysteine + thioredoxin disulfide  (peroxisome)
   Genes: cluster_8864
   Note: Added from OtherAsp via addRxnsAndMets()

12. O-Acetyl-L-homoserine succinate-lyase (adding cysteine), EC 2.5.1.48
   L-cysteine + O-acetyl-L-homoserine => acetate + L-cystathionine  (peroxisome)
   Genes: cluster_8864
   Note: Added from OtherAsp via addRxnsAndMets()

13. O-Succinyl-L-homoserine succinate-lyase (adding cysteine), EC 2.5.1.48
   L-cysteine + O-succinyl-L-homoserine => succinate + L-cystathionine  (peroxisome)
   Genes: cluster_8864
   Note: Added from OtherAsp via addRxnsAndMets()

Genes: cluster_11554, cluster_10217, cluster_11527, cluster_3057, cluster_9468, cluster_9814, cluster_10848, cluster_11037, cluster_9091, cluster_11166, cluster_8864

Subsystem: Cysteine and methionine metabolism